Lipoprotein biosynthesis (N-acyl transfer) in Caballeronia zhejiangensis

Class: Protein modification. Proteins placed by automatic annotation (unreviewed entries).

Member: apolipoprotein N-acyltransferase (EC 2.3.1.269). Genes: lnt (BG60_14085, A0A656QQI9)
  N-terminal S-1,2-diacyl-sn-glyceryl-L-cysteinyl-[lipoprotein] + a glycerophospholipid = N-acyl-S-1,2-diacyl-sn-glyceryl-L-cysteinyl-[lipoprotein] + a 2-acyl-sn-glycero-3-phospholipid + H(+) [RHEA:48228]
